L-alanine degradation via dehydrogenase pathway in Planococcus salinus

Class: Amino-acid degradation. Proteins placed by automatic annotation (unreviewed entries).

Sub-pathway: NH(3) and pyruvate from L-alanine
Step 1 of 1: alanine dehydrogenase (EC 1.4.1.1). Genes: ald (EEX84_11620, A0A3M8P5S5), ald (EEX84_00350, A0A3M8PB42)
  L-alanine + NAD(+) + H2O = pyruvate + NH4(+) + NADH + H(+) [RHEA:18405]
